EMBL GEMs Burkholderia ubonensis MSMB22: Other Amino Acid Metabolism
Organism: Burkholderia ubonensis MSMB22
3 reactions and 7 genes.
The model file names no subsystems; reactions are grouped by the subsystem or pathway that their identifiers have in BiGG, VMH, KEGG or MetaCyc, so a group may be only a fragment of its pathway.

- Choline + NAD+ → Betaine aldehyde + H+ + NADH in the cytosol. Choline dehydrogenase (EC 1.1.1.1), encoded by WP_045563856.1 or WP_045564694.1 or WP_045566915.1.
- D-Alanine + H2O + O2 → Hydrogen peroxide + Ammonium + Pyruvate in the cytosol. D amino acid oxidase (EC 1.4.3.3), encoded by WP_045564338.1.
- L-Alanine + Reduced glutathione → Cys-Gly + 5 L Glutamyl L alanine in the cytosol. G glutamyltransferase (EC 2.3.2.2), encoded by WP_045564827.1 or (WP_045567116.1 and WP_045567930.1).

Genes: WP_045563856.1, WP_045564694.1, WP_045566915.1, WP_045564338.1, WP_045564827.1, WP_045567116.1, WP_045567930.1